EMBL GEMs bacterium MS4: Transport, Inner Membrane
Organism: bacterium MS4
96 reactions and 73 genes.
The model file names no subsystems; reactions are grouped by the subsystem or pathway that their identifiers have in BiGG, VMH, KEGG or MetaCyc, so a group may be only a fragment of its pathway.

reaction | equation | compartment | EC | gene rule | PMID
12DGR140tipp: 1,2 diacylglycerol transport via flipping (periplasm to cytoplasm, n-C14:0) | 1,2-Diacyl-sn-glycerol (ditetradecanoyl, n-C14:0) [periplasm] -> 1,2-Diacyl-sn-glycerol (ditetradecanoyl, n-C14:0) [cytosol] | several | - | - | -
2AGPE120tipp: 2-Acyl-sn-glycero-3-phosphoethanolamine (n-C12:0) transporter via facilitated diffusion (periplasm) | 2-Acyl-sn-glycero-3-phosphoethanolamine (n-C12:0) [periplasm] -> 2-Acyl-sn-glycero-3-phosphoethanolamine (n-C12:0) [cytosol] | several | - | - | -
2AGPE140tipp: 2-Acyl-sn-glycero-3-phosphoethanolamine (n-C14:0) transporter via facilitated diffusion (periplasm) | 2-Acyl-sn-glycero-3-phosphoethanolamine (n-C14:0) [periplasm] -> 2-Acyl-sn-glycero-3-phosphoethanolamine (n-C14:0) [cytosol] | several | - | - | -
2AGPE141tipp: 2-Acyl-sn-glycero-3-phosphoethanolamine (n-C14:1) transporter via facilitated diffusion (periplasm) | 2-Acyl-sn-glycero-3-phosphoethanolamine (n-C14:1) [periplasm] -> 2-Acyl-sn-glycero-3-phosphoethanolamine (n-C14:1) [cytosol] | several | - | - | -
2AGPE160tipp: 2-Acyl-sn-glycero-3-phosphoethanolamine (n-C16:0) transporter via facilitated diffusion (periplasm) | 2-Acyl-sn-glycero-3-phosphoethanolamine (n-C16:0) [periplasm] -> 2-Acyl-sn-glycero-3-phosphoethanolamine (n-C16:0) [cytosol] | several | - | - | -
2AGPE161tipp: 2-Acyl-sn-glycero-3-phosphoethanolamine (n-C16:1) transporter via facilitated diffusion (periplasm) | 2-Acyl-sn-glycero-3-phosphoethanolamine (n-C16:1) [periplasm] -> 2-Acyl-sn-glycero-3-phosphoethanolamine (n-C16:1) [cytosol] | several | - | - | -
2AGPE180tipp: 2-Acyl-sn-glycero-3-phosphoethanolamine (n-C18:0) transporter via facilitated diffusion (periplasm) | 2-Acyl-sn-glycero-3-phosphoethanolamine (n-C18:0) [periplasm] -> 2-Acyl-sn-glycero-3-phosphoethanolamine (n-C18:0) [cytosol] | several | - | - | -
2AGPE181tipp: 2-Acyl-sn-glycero-3-phosphoethanolamine (n-C18:1) transporter via facilitated diffusion (periplasm) | 2-Acyl-sn-glycero-3-phosphoethanolamine (n-C18:1) [periplasm] -> 2-Acyl-sn-glycero-3-phosphoethanolamine (n-C18:1) [cytosol] | several | - | - | -
2AGPG120tipp: 2-Acyl-sn-glycero-3-phosphoglycerol (n-C12:0) transporter via facilitated diffusion (periplasm) | 2-Acyl-sn-glycero-3-phosphoglycerol (n-C12:0) [periplasm] -> 2-Acyl-sn-glycero-3-phosphoglycerol (n-C12:0) [cytosol] | several | - | - | -
2AGPG140tipp: 2-Acyl-sn-glycero-3-phosphoglycerol (n-C14:0) transporter via facilitated diffusion (periplasm) | 2-Acyl-sn-glycero-3-phosphoglycerol (n-C14:0) [periplasm] -> 2-Acyl-sn-glycero-3-phosphoglycerol (n-C14:0) [cytosol] | several | - | - | -
2AGPG160tipp: 2-Acyl-sn-glycero-3-phosphoglycerol (n-C16:0) transporter via facilitated diffusion (periplasm) | 2-Acyl-sn-glycero-3-phosphoglycerol (n-C16:0) [periplasm] -> 2-Acyl-sn-glycero-3-phosphoglycerol (n-C16:0) [cytosol] | several | - | - | -
2AGPG161tipp: 2-Acyl-sn-glycero-3-phosphoglycerol (n-C16:1) transporter via facilitated diffusion (periplasm) | 2-Acyl-sn-glycero-3-phosphoglycerol (n-C16:1) [periplasm] -> 2-Acyl-sn-glycero-3-phosphoglycerol (n-C16:1) [cytosol] | several | - | - | -
2AGPG180tipp: 2-Acyl-sn-glycero-3-phosphoglycerol (n-C18:0) transporter via facilitated diffusion (periplasm) | 2-Acyl-sn-glycero-3-phosphoglycerol (n-C18:0) [periplasm] -> 2-Acyl-sn-glycero-3-phosphoglycerol (n-C18:0) [cytosol] | several | - | - | -
2DHGLCNkt_tpp: 2DHGLCNkt tpp | H+ [periplasm] + 2-Dehydro-D-gluconate [periplasm] -> H+ [cytosol] + 2-Dehydro-D-gluconate [cytosol] | several | - | - | -
3MBt2pp: H+/Isovalerate symport (periplasm) | H+ [periplasm] + 3-Methylbutanoic acid [periplasm] -> H+ [cytosol] + 3-Methylbutanoic acid [cytosol] | several | - | - | -
4HBALDt2pp: 4-hydroxybenzoaldehyde transport in via proton symport  (periplasm) | H+ [periplasm] + 4-Hydroxybenzaldehyde [periplasm] -> H+ [cytosol] + 4-Hydroxybenzaldehyde [cytosol] | several | - | - | -
4HOXPACt2pp: 4 hydroxyphenylacetate transport in via proton symport periplasm | H+ [periplasm] + 4-Hydroxyphenylacetate [periplasm] -> H+ [cytosol] + 4-Hydroxyphenylacetate [cytosol] | several | - | WP_038322851.1 | -
4HTHRtrpp: 4-hydroxy-L-threonine transport | H+ [periplasm] + 4-Hydroxy-L-threonine [periplasm] <-> 4-Hydroxy-L-threonine [cytosol] + H+ [cytosol] | several | - | - | -
ACGAptspp: N-Acetyl-D-glucosamine transport via PEP:Pyr PTS  (periplasm) | Phosphoenolpyruvate [cytosol] + N-Acetyl-D-glucosamine [periplasm] -> N-Acetyl-D-glucosamine 6-phosphate [cytosol] + Pyruvate [cytosol] | several | - | (WP_038321960.1 and WP_042082004.1) or (WP_038321960.1 and WP_038322477.1 and WP_038323133.1) | -
ALAALAabcpp: D-alanyl-D-alanine (DalaDala) transport via ABC system (periplasm) | ATP [cytosol] + H2O [cytosol] + D-Alanyl-D-alanine [periplasm] -> ADP [cytosol] + D-Alanyl-D-alanine [cytosol] + H+ [cytosol] + Phosphate [cytosol] | several | - | (WP_038325308.1 and WP_038325309.1 and WP_038325310.1 and WP_038325311.1 and WP_038325312.1) or (WP_038325308.1 and WP_038325309.1 and WP_038325310.1 and WP_038325311.1 and WP_081928158.1) | -
ALLabcpp: D-allose transport via ABC system (periplasm) | ATP [cytosol] + H2O [cytosol] + D-Allose [periplasm] -> ADP [cytosol] + D-Allose [cytosol] + H+ [cytosol] + Phosphate [cytosol] | several | - | WP_038321981.1 and WP_038321982.1 and WP_038321983.1 | -
ASO3t8pp: Arsenite efflux via ATP hydrolysis (periplasm) | Arsenite [cytosol] + ATP [cytosol] + H2O [cytosol] -> ADP [cytosol] + H+ [cytosol] + Phosphate [cytosol] + Arsenite [periplasm] | several | 3.6.3.16 | - | -
ASO4rt2rpp: Arsenate reversible transport via symport (periplasm) | H+ [periplasm] + Arsenate [periplasm] <-> Arsenate [cytosol] + H+ [cytosol] | several | - | WP_042081676.1 | -
BZALt2pp: Benzaldehyde transport in via proton symport (periplasm) | H+ [periplasm] + Benzaldehyde [periplasm] -> H+ [cytosol] + Benzaldehyde [cytosol] | several | - | - | -
CA2abcpp: Calcium transport via ABC system (periplasm) | ATP [cytosol] + H2O [cytosol] + Calcium [periplasm] -> ADP [cytosol] + Calcium [cytosol] + H+ [cytosol] + Phosphate [cytosol] | several | 3.6.3.8 | WP_038323643.1 | -
CELBpts: Cellobiose transport via PEPPyr PTS | Phosphoenolpyruvate [cytosol] + Cellobiose [extracellular space] -> Pyruvate [cytosol] + 6pgg c [cytosol] | several | - | (WP_038322477.1 and WP_038322486.1 and WP_038325453.1) or (WP_038322477.1 and WP_038322482.1 and WP_038322485.1 and WP_038322486.1 and WP_038325453.1) | -
CGLYabcpp: L-Cysteinylglycine (Cys-Gly) transport via ABC system (periplasm) | ATP [cytosol] + H2O [cytosol] + Cys-Gly [periplasm] -> ADP [cytosol] + Cys-Gly [cytosol] + H+ [cytosol] + Phosphate [cytosol] | several | - | (WP_038325308.1 and WP_038325309.1 and WP_038325310.1 and WP_038325311.1 and WP_038325312.1) or (WP_038325308.1 and WP_038325309.1 and WP_038325310.1 and WP_038325311.1 and WP_081928158.1) | -
CHTBSptspp: Chitobiose transport via PEP:Pyr PTS (periplasm) | Phosphoenolpyruvate [cytosol] + N,N'-diacetylchitobiose [periplasm] -> Diacetylchitobiose-6-phosphate [cytosol] + Pyruvate [cytosol] | several | - | WP_038322477.1 | -
CO2tpp: CO2 transporter via diffusion (periplasm) | CO2 [periplasm] <-> CO2 [cytosol] | several | - | none (spontaneous) | -
CRO4abcpp: Chromate transport via ABC system (periplasm) | ATP [cytosol] + H2O [cytosol] + Chromate [periplasm] -> ADP [cytosol] + H+ [cytosol] + Phosphate [cytosol] + Chromate [cytosol] | several | - | WP_038322463.1 and WP_038322464.1 and WP_038322465.1 and WP_038322466.1 | -
CYSabcpp: L-cysteine uptake via ABC system (periplasm) | ATP [cytosol] + H2O [cytosol] + L-Cysteine [periplasm] -> ADP [cytosol] + L-Cysteine [cytosol] + H+ [cytosol] + Phosphate [cytosol] | several | 3.6.3.21 | WP_038323403.1 and WP_038325114.1 and WP_038325116.1 | -
DALAt2pp: D-alanine transport in via proton symport (periplasm) | D-Alanine [periplasm] + H+ [periplasm] -> D-Alanine [cytosol] + H+ [cytosol] | several | - | - | -
DARBt3ipp: D-arabinose transport via proton antiport (periplasm) | H+ [periplasm] + D Arabinose [cytosol] -> H+ [cytosol] + D Arabinose [periplasm] | several | - | WP_052010667.1 | -
DDGLCNt2rpp: 2-dehydro-3-deoxy-D-gluconate transport via proton symport, reversible (periplasm) | 2-Dehydro-3-deoxy-D-gluconate [periplasm] + H+ [periplasm] <-> 2-Dehydro-3-deoxy-D-gluconate [cytosol] + H+ [cytosol] | several | - | WP_038322228.1 | -
DXYLUDtpp: 1-deoxy-d-xyluose transport | H+ [periplasm] + 1-deoxy-D-xylulose [periplasm] -> 1-deoxy-D-xylulose [cytosol] + H+ [cytosol] | several | - | - | -
ETOHtrpp: Ethanol reversible transport via diffusion (periplasm) | Ethanol [periplasm] <-> Ethanol [cytosol] | several | - | none (spontaneous) | -
FACOAL40It2pp: Fatty-acid--CoA ligase (isobutanoate transport via vectoral Co-A coupling) | ATP [cytosol] + CoA [cytosol] + H+ [periplasm] + Isobutyrate [periplasm] -> AMP [cytosol] + H+ [cytosol] + Diphosphate [cytosol] + Isobutyryl-CoA [cytosol] | several | - | - | -
FE3Gabcpp: Iron (III) transport via ABC system (GTP) (periplasm) | GTP [cytosol] + H2O [cytosol] + Fe3+ [periplasm] -> Fe3+ [cytosol] + GDP [cytosol] + H+ [cytosol] + Phosphate [cytosol] | several | - | - | -
FORtppi: Formate transport via diffusion (cytoplasm to periplasm) | Formate [cytosol] -> Formate [periplasm] | several | - | - | -
FRUpts2pp: Fructose transport via PEP:Pyr PTS (f6p generating) (periplasm) | Phosphoenolpyruvate [cytosol] + D-Fructose [periplasm] -> D-Fructose 6-phosphate [cytosol] + Pyruvate [cytosol] | several | - | (WP_038321960.1 and WP_038323384.1 and WP_038323386.1 and WP_038323885.1) or (WP_038321960.1 and WP_038322477.1 and WP_038323384.1 and WP_038323386.1 and WP_038323885.1) | -
FRUptspp: D-fructose transport via PEP:Pyr PTS (periplasm) | Phosphoenolpyruvate [cytosol] + D-Fructose [periplasm] -> D-Fructose 1-phosphate [cytosol] + Pyruvate [cytosol] | several | - | WP_038321960.1 and WP_038322477.1 and WP_038325659.1 and WP_038326085.1 | -
G3PGabcpp: Sn-glycerol-3-phosphoglycerol transport via ABC system (periplasm) | ATP [cytosol] + H2O [cytosol] + Glycerophosphoglycerol [periplasm] -> ADP [cytosol] + Glycerophosphoglycerol [cytosol] + H+ [cytosol] + Phosphate [cytosol] | several | - | - | -
GALabcpp: D-galactose transport via ABC system (periplasm) | ATP [cytosol] + H2O [cytosol] + D-Galactose [periplasm] -> ADP [cytosol] + D-Galactose [cytosol] + H+ [cytosol] + Phosphate [cytosol] | several | 3.6.3.17 | (WP_038322062.1 and WP_038322063.1 and WP_038322246.1) or (WP_038326010.1 and WP_038326011.1 and WP_038326012.1 and WP_038326475.1) | -
GLCabcpp: D-glucose transport via ABC system (periplasm) | ATP [cytosol] + H2O [cytosol] + D-Glucose [periplasm] -> ADP [cytosol] + D-Glucose [cytosol] + H+ [cytosol] + Phosphate [cytosol] | several | 3.6.3.17 | WP_038322062.1 and WP_038322063.1 and WP_038322246.1 | -
GLCptspp: D-glucose transport via PEP:Pyr PTS (periplasm) | Phosphoenolpyruvate [cytosol] + D-Glucose [periplasm] -> D-Glucose 6-phosphate [cytosol] + Pyruvate [cytosol] | several | - | (WP_038321960.1 and WP_038323131.1) or (WP_038321960.1 and WP_038323384.1 and WP_038323386.1 and WP_038323885.1) or (WP_038321960.1 and WP_038322477.1 and WP_038323384.1 and WP_038323386.1 and WP_038323885.1) | -
GLCURt2rpp: D-glucuronate transport via proton symport, reversible (periplasm) | D-Glucuronate [periplasm] + H+ [periplasm] <-> D-Glucuronate [cytosol] + H+ [cytosol] | several | - | - | -
GLYCtpp: Glycerol transport via channel (periplasm) | Glycerol [cytosol] <-> Glycerol [periplasm] | several | - | none (spontaneous) | -
GTHRDabc2pp: Glutathione export via ABC system (cytoplasm to periplasm) | ATP [cytosol] + Reduced glutathione [cytosol] + H2O [cytosol] -> ADP [cytosol] + H+ [cytosol] + Phosphate [cytosol] + Reduced glutathione [periplasm] | several | - | WP_038323366.1 | -
H2Otpp: H2O transport via diffusion (periplasm) | H2O [periplasm] <-> H2O [cytosol] | several | - | none (spontaneous) | -
H2tpp: Hydrogen transport diffusion (periplasm) | H2 [periplasm] <-> H2 [cytosol] | several | - | none (spontaneous) | -
HISabcpp: L-histidine transport via ABC system (periplasm) | ATP [cytosol] + H2O [cytosol] + L-Histidine [periplasm] -> ADP [cytosol] + H+ [cytosol] + L-Histidine [cytosol] + Phosphate [cytosol] | several | 3.6.3.21 | WP_038323400.1 and WP_038323402.1 | -
HISt2rpp: L-histidine reversible transport via proton symport (periplasm) | H+ [periplasm] + L-Histidine [periplasm] <-> H+ [cytosol] + L-Histidine [cytosol] | several | - | WP_038324558.1 | -
ILEabcpp: L-isoleucine transport via ABC system (periplasm) | ATP [cytosol] + H2O [cytosol] + L-Isoleucine [periplasm] -> ADP [cytosol] + H+ [cytosol] + L-Isoleucine [cytosol] + Phosphate [cytosol] | several | - | (WP_038322785.1 and WP_038323126.1 and WP_038323270.1 and WP_038325757.1 and WP_042081655.1) or (WP_038325611.1 and WP_038326357.1 and WP_038326403.1 and WP_042082388.1 and WP_081928211.1) | -
LEUabcpp: L-leucine transport via ABC system (periplasm) | ATP [cytosol] + H2O [cytosol] + L-Leucine [periplasm] -> ADP [cytosol] + H+ [cytosol] + L-Leucine [cytosol] + Phosphate [cytosol] | several | - | (WP_038323126.1 and WP_038325648.1 and WP_038326403.1 and WP_052010734.1) or (WP_038322785.1 and WP_038323126.1 and WP_038323270.1 and WP_038325757.1 and WP_042081655.1) or (WP_038325611.1 and WP_038326357.1 and WP_038326403.1 and WP_042082388.1 and WP_081928211.1) | -
LYSabcpp: L-lysine transport via ABC system (periplasm) | ATP [cytosol] + H2O [cytosol] + L-Lysine [periplasm] -> ADP [cytosol] + H+ [cytosol] + L-Lysine [cytosol] + Phosphate [cytosol] | several | 3.6.3.21 | WP_038323400.1 and WP_038323402.1 | -
MEOHtrpp: Methanol reversible transport via diffusion (periplasm) | Methanol [periplasm] <-> Methanol [cytosol] | several | - | none (spontaneous) | -
NO3t2pp: Nitrate transport in via proton symport (periplasm) | H+ [periplasm] + Nitrate [periplasm] -> H+ [cytosol] + Nitrate [cytosol] | several | - | - | -
PACt3: Phenylacetic acid transport via sodium symport MSF | Sodium [periplasm] + Phenylacetic acid [periplasm] <-> Sodium [cytosol] + Phenylacetic acid [cytosol] | several | - | - | -
PE120abcpp: Phosphatidylethanolamine transport via ABC system (n-C12:0, periplasm) | ATP [cytosol] + H2O [cytosol] + Phosphatidylethanolamine (didodecanoyl, n-C12:0) [cytosol] -> ADP [cytosol] + H+ [cytosol] + Phosphate [cytosol] + Phosphatidylethanolamine (didodecanoyl, n-C12:0) [periplasm] | several | - | WP_038323661.1 or WP_038324763.1 | -
PE140abcpp: Phosphatidylethanolamine transport via ABC system (n-C14:0, periplasm) | ATP [cytosol] + H2O [cytosol] + Phosphatidylethanolamine (ditetradecanoyl, n-C14:0) [cytosol] -> ADP [cytosol] + H+ [cytosol] + Phosphate [cytosol] + Phosphatidylethanolamine (ditetradecanoyl, n-C14:0) [periplasm] | several | - | WP_038323661.1 or WP_038324763.1 | -
PE141abcpp: Phosphatidylethanolamine transport via ABC system (n-C14:1, periplasm) | ATP [cytosol] + H2O [cytosol] + Phosphatidylethanolamine (ditetradec-7-enoyl, n-C14:1) [cytosol] -> ADP [cytosol] + H+ [cytosol] + Phosphate [cytosol] + Phosphatidylethanolamine (ditetradec-7-enoyl, n-C14:1) [periplasm] | several | - | WP_038323661.1 or WP_038324763.1 | -
PE160abcpp: Phosphatidylethanolamine transport via ABC system (n-C16:0, periplasm) | ATP [cytosol] + H2O [cytosol] + Phosphatidylethanolamine (dihexadecanoyl, n-C16:0) [cytosol] -> ADP [cytosol] + H+ [cytosol] + Phosphate [cytosol] + Phosphatidylethanolamine (dihexadecanoyl, n-C16:0) [periplasm] | several | - | WP_038323661.1 or WP_038324763.1 | -
PE161abcpp: Phosphatidylethanolamine transport via ABC system (n-C16:1, periplasm) | ATP [cytosol] + H2O [cytosol] + Phosphatidylethanolamine (dihexadec-9enoyl, n-C16:1) [cytosol] -> ADP [cytosol] + H+ [cytosol] + Phosphate [cytosol] + Phosphatidylethanolamine (dihexadec-9enoyl, n-C16:1) [periplasm] | several | - | WP_038323661.1 or WP_038324763.1 | -
PE180abcpp: Phosphatidylethanolamine transport via ABC system (n-C18:0, periplasm) | ATP [cytosol] + H2O [cytosol] + Phosphatidylethanolamine (dioctadecanoyl, n-C18:0) [cytosol] -> ADP [cytosol] + H+ [cytosol] + Phosphate [cytosol] + Phosphatidylethanolamine (dioctadecanoyl, n-C18:0) [periplasm] | several | - | WP_038323661.1 or WP_038324763.1 | -
PE181abcpp: Phosphatidylethanolamine transport via ABC system (n-C18:1, periplasm) | ATP [cytosol] + H2O [cytosol] + Phosphatidylethanolamine (dioctadec-11-enoyl, n-C18:1) [cytosol] -> ADP [cytosol] + H+ [cytosol] + Phosphate [cytosol] + Phosphatidylethanolamine (dioctadec-11-enoyl, n-C18:1) [periplasm] | several | - | WP_038323661.1 or WP_038324763.1 | -
PG120abcpp: Phosphatidylglycerol transport via ABC system (n-C12:0, periplasm) | ATP [cytosol] + H2O [cytosol] + Phosphatidylglycerol (didodecanoyl, n-C12:0) [cytosol] -> ADP [cytosol] + H+ [cytosol] + Phosphate [cytosol] + Phosphatidylglycerol (didodecanoyl, n-C12:0) [periplasm] | several | - | WP_038323661.1 or WP_038324763.1 | -
PG140abcpp: Phosphatidylglycerol transport via ABC system (n-C14:0, periplasm) | ATP [cytosol] + H2O [cytosol] + Phosphatidylglycerol (ditetradecanoyl, n-C14:0) [cytosol] -> ADP [cytosol] + H+ [cytosol] + Phosphate [cytosol] + Phosphatidylglycerol (ditetradecanoyl, n-C14:0) [periplasm] | several | - | WP_038323661.1 or WP_038324763.1 | -
PG160abcpp: Phosphatidylglycerol transport via ABC system (n-C16:0, periplasm) | ATP [cytosol] + H2O [cytosol] + Phosphatidylglycerol (dihexadecanoyl, n-C16:0) [cytosol] -> ADP [cytosol] + H+ [cytosol] + Phosphate [cytosol] + Phosphatidylglycerol (dihexadecanoyl, n-C16:0) [periplasm] | several | - | WP_038323661.1 or WP_038324763.1 | -
PG161abcpp: Phosphatidylglycerol transport via ABC system (n-C16:1, periplasm) | ATP [cytosol] + H2O [cytosol] + Phosphatidylglycerol (dihexadec-9-enoyl, n-C16:1) [cytosol] -> ADP [cytosol] + H+ [cytosol] + Phosphate [cytosol] + Phosphatidylglycerol (dihexadec-9-enoyl, n-C16:1) [periplasm] | several | - | WP_038323661.1 or WP_038324763.1 | -
PG180abcpp: Phosphatidylglycerol transport via ABC system (n-C18:0, periplasm) | ATP [cytosol] + H2O [cytosol] + Phosphatidylglycerol (dioctadecanoyl, n-C18:0) [cytosol] -> ADP [cytosol] + H+ [cytosol] + Phosphate [cytosol] + Phosphatidylglycerol (dioctadecanoyl, n-C18:0) [periplasm] | several | - | WP_038323661.1 or WP_038324763.1 | -
PGP140abcpp: Phosphatidylglycerophosphate transport via ABC system (n-C14:0, periplasm) | ATP [cytosol] + H2O [cytosol] + Phosphatidylglycerophosphate (ditetradecanoyl, n-C14:0) [cytosol] -> ADP [cytosol] + H+ [cytosol] + Phosphate [cytosol] + Phosphatidylglycerophosphate (ditetradecanoyl, n-C14:0) [periplasm] | several | - | WP_038323661.1 or WP_038324763.1 | -
PGP160abcpp: Phosphatidylglycerophosphate transport via ABC system (n-C16:0, periplasm) | ATP [cytosol] + H2O [cytosol] + Phosphatidylglycerophosphate (dihexadecanoyl, n-C16:0) [cytosol] -> ADP [cytosol] + H+ [cytosol] + Phosphate [cytosol] + Phosphatidylglycerophosphate (dihexadecanoyl, n-C16:0) [periplasm] | several | - | WP_038323661.1 or WP_038324763.1 | -
PGP161abcpp: Phosphatidylglycerophosphate transport via ABC system (n-C16:1, periplasm) | ATP [cytosol] + H2O [cytosol] + Phosphatidylglycerophosphate (dihexadec-9-enoyl, n-C16:1) [cytosol] -> ADP [cytosol] + H+ [cytosol] + Phosphate [cytosol] + Phosphatidylglycerophosphate (dihexadec-9-enoyl, n-C16:1) [periplasm] | several | - | WP_038323661.1 or WP_038324763.1 | -
PGP180abcpp: Phosphatidylglycerophosphate transport via ABC system (n-C18:0, periplasm) | ATP [cytosol] + H2O [cytosol] + Phosphatidylglycerophosphate (dioctadecanoyl, n-C18:0) [cytosol] -> ADP [cytosol] + H+ [cytosol] + Phosphate [cytosol] + Phosphatidylglycerophosphate (dioctadecanoyl, n-C18:0) [periplasm] | several | - | WP_038323661.1 or WP_038324763.1 | -
PHEt2rpp: L-phenylalanine reversible transport via proton symport (periplasm) | H+ [periplasm] + L-Phenylalanine [periplasm] <-> H+ [cytosol] + L-Phenylalanine [cytosol] | several | - | WP_038324558.1 | -
PPA_1pp: Inorganic diphosphatase (one proton translocation) (periplasm) | H2O [cytosol] + Diphosphate [cytosol] -> 2 Phosphate [cytosol] + H+ [periplasm] | several | 3.6.1.1 | WP_038324072.1 | -
PPAt2pp: H+/Propionate symporter (periplasm) | H+ [periplasm] + Propionate (n-C3:0) [periplasm] -> H+ [cytosol] + Propionate (n-C3:0) [cytosol] | several | - | - | -
PROGLYabcpp: L-Prolinylglycine (Pro-Gly) transport via ABC system (periplasm) | ATP [cytosol] + H2O [cytosol] + L-Prolinylglycine [periplasm] -> ADP [cytosol] + H+ [cytosol] + Phosphate [cytosol] + L-Prolinylglycine [cytosol] | several | - | (WP_038325308.1 and WP_038325309.1 and WP_038325310.1 and WP_038325311.1 and WP_038325312.1) or (WP_038325308.1 and WP_038325309.1 and WP_038325310.1 and WP_038325311.1 and WP_081928158.1) | -
PROt2rpp: L-proline reversible transport via proton symport (periplasm) | H+ [periplasm] + L-Proline [periplasm] <-> H+ [cytosol] + L-Proline [cytosol] | several | - | WP_038324558.1 | -
PTRCabcpp: Putrescine transport via ABC system (periplasm) | ATP [cytosol] + H2O [cytosol] + Putrescine [periplasm] -> ADP [cytosol] + H+ [cytosol] + Phosphate [cytosol] + Putrescine [cytosol] | several | 3.6.3.31 | WP_038322627.1 or (WP_038322627.1 and WP_042081393.1 and WP_052010430.1 and WP_081928170.1) | -
RIBabcpp: D-ribose transport via ABC system (periplasm) | ATP [cytosol] + H2O [cytosol] + D-Ribose [periplasm] -> ADP [cytosol] + H+ [cytosol] + Phosphate [cytosol] + D-Ribose [cytosol] | several | 3.6.3.17 | WP_038322600.1 or (WP_038321981.1 and WP_038321982.1 and WP_038321983.1) or (WP_038326011.1 and WP_038326012.1 and WP_038326475.1) or (WP_038326010.1 and WP_038326011.1 and WP_038326012.1 and WP_038326475.1) | -
SO3abcpp: Sulfite transport via ABC system (periplasm) | ATP [cytosol] + H2O [cytosol] + Sulfite [periplasm] -> ADP [cytosol] + H+ [cytosol] + Phosphate [cytosol] + Sulfite [cytosol] | several | - | WP_038322463.1 and WP_038322464.1 and WP_038322465.1 and WP_038322466.1 | -
THRabcpp: L-threonine transport via ABC system (periplasm) | ATP [cytosol] + H2O [cytosol] + L-Threonine [periplasm] -> ADP [cytosol] + H+ [cytosol] + Phosphate [cytosol] + L-Threonine [cytosol] | several | - | WP_038322785.1 and WP_038323126.1 and WP_038323270.1 and WP_038325757.1 and WP_042081655.1 | -
TRPt2rpp: L-tryptophan reversible transport via proton symport (periplasm) | H+ [periplasm] + L-Tryptophan [periplasm] <-> H+ [cytosol] + L-Tryptophan [cytosol] | several | - | WP_038324558.1 | -
TYRt2rpp: L-tyrosine reversible transport via proton symport (periplasm) | H+ [periplasm] + L-Tyrosine [periplasm] <-> H+ [cytosol] + L-Tyrosine [cytosol] | several | - | WP_038324558.1 | -
UHBZ1t_pp: UHBZ1t LPAREN pp RPAREN | H+ [periplasm] + 4-Hydroxybenzoate [periplasm] <-> 4-Hydroxybenzoate [cytosol] + H+ [cytosol] | several | - | - | -
URAt2pp: Uracil transport in via proton symport (periplasm) | H+ [periplasm] + Uracil [periplasm] -> H+ [cytosol] + Uracil [cytosol] | several | - | WP_038326186.1 | -
VALabcpp: L-valine transport via ABC system (periplasm) | ATP [cytosol] + H2O [cytosol] + L-Valine [periplasm] -> ADP [cytosol] + H+ [cytosol] + Phosphate [cytosol] + L-Valine [cytosol] | several | - | (WP_038322785.1 and WP_038323126.1 and WP_038323270.1 and WP_038325757.1 and WP_042081655.1) or (WP_038325611.1 and WP_038326357.1 and WP_038326403.1 and WP_042082388.1 and WP_081928211.1) | -
XYLabcpp: D-xylose transport via ABC system (periplasm) | ATP [cytosol] + H2O [cytosol] + D-Xylose [periplasm] -> ADP [cytosol] + H+ [cytosol] + Phosphate [cytosol] + D-Xylose [cytosol] | several | - | (WP_038322456.1 and WP_038325808.1 and WP_042082237.1) or (WP_038322763.1 and WP_038325808.1 and WP_081928183.1) or (WP_038325808.1 and WP_042082237.1 and WP_081928183.1) | -
XYLUt2pp: L-xylulose transport in via proton symport (periplasm) | H+ [periplasm] + L-Xylulose [periplasm] -> H+ [cytosol] + L-Xylulose [cytosol] | several | - | - | -
ABUTt2pp: 4-aminobutyrate transport in via proton symport (periplasm) | 4-Aminobutanoate [periplasm] + H+ [periplasm] -> 4-Aminobutanoate [cytosol] + H+ [cytosol] | several | - | WP_038324558.1 | -
GLUABUTt7pp: 4-aminobutyrate/glutamate antiport (periplasm) | 4-Aminobutanoate [cytosol] + L-Glutamate [periplasm] <-> L-Glutamate [cytosol] + 4-Aminobutanoate [periplasm] | several | - | - | -
ARGabcpp: L-arginine transport via ABC system (periplasm) | ATP [cytosol] + H2O [cytosol] + L-Arginine [periplasm] -> ADP [cytosol] + L-Arginine [cytosol] + H+ [cytosol] + Phosphate [cytosol] | several | 3.6.3.21 | WP_038323400.1 and WP_038323402.1 | -
ARGt3pp: L-arginine transport out via proton antiport (cytoplasm to periplasm) | L-Arginine [cytosol] + H+ [periplasm] -> H+ [cytosol] + L-Arginine [periplasm] | several | - | - | -
SPMDabcpp: Spermidine transport via ABC system (periplasm) | ATP [cytosol] + H2O [cytosol] + Spermidine [periplasm] -> ADP [cytosol] + H+ [cytosol] + Phosphate [cytosol] + Spermidine [cytosol] | several | 3.6.3.31 | WP_038322627.1 and WP_042081393.1 and WP_052010430.1 and WP_081928170.1 | -
SPMDt3pp: Spermidine transport out via proton antiport (periplasm) | Spermidine [cytosol] + H+ [periplasm] -> H+ [cytosol] + Spermidine [periplasm] | several | - | WP_038323696.1 | -